A KEGG organism pathway
Organism: Corynebacterium glaucum (Prokaryotes > Bacteria > Actinomycetota > Corynebacterium)
The steps and any description are KEGG's general ones. This genome's genes are matched to them by orthology.

Reactions:
L-Aspartate => 4-Phospho-L-aspartate. ATP + L-Aspartate <=> ADP + 4-Phospho-L-aspartate (R00480, EC 2.7.2.4). Catalysed by aspartate kinase: lysC (CGLAU_00725).
Sulfate => Adenylyl sulfate. ATP + Sulfate <=> Diphosphate + Adenylyl sulfate (R00529, EC 2.7.7.4). Catalysed by sulfate adenylyltransferase subunit 1: cysNC (CGLAU_11215); sulfate adenylyltransferase subunit 2: cysD (CGLAU_11220).
Pyruvate + L-Aspartate 4-semialdehyde => (2S,4S)-4-Hydroxy-2,3,4,5-tetrahydrodipicolinate. L-Aspartate 4-semialdehyde + Pyruvate <=> (2S,4S)-4-Hydroxy-2,3,4,5-tetrahydrodipicolinate + H2O (R10147, EC 4.3.3.7). Catalysed by 4-hydroxy-tetrahydrodipicolinate synthase: dapA (CGLAU_07605).
(2S,4S)-4-Hydroxy-2,3,4,5-tetrahydrodipicolinate => 2,3,4,5-Tetrahydrodipicolinate. 2,3,4,5-Tetrahydrodipicolinate + NAD+ + H2O <=> (2S,4S)-4-Hydroxy-2,3,4,5-tetrahydrodipicolinate + NADH + H+ (R04198, EC 1.17.1.8). Catalysed by 4-hydroxy-tetrahydrodipicolinate reductase: dapB (CGLAU_07615).
(2S,4S)-4-Hydroxy-2,3,4,5-tetrahydrodipicolinate => 2,3,4,5-Tetrahydrodipicolinate. 2,3,4,5-Tetrahydrodipicolinate + NADP+ + H2O <=> (2S,4S)-4-Hydroxy-2,3,4,5-tetrahydrodipicolinate + NADPH + H+ (R04199, EC 1.17.1.8). Catalysed by 4-hydroxy-tetrahydrodipicolinate reductase: dapB.

Other genes on the map:
asd (CGLAU_00730): Aspartate-semialdehyde dehydrogenase [K00133; EC 1.2.1.11]

Compounds on the reference map, across all species:
S-Adenosyl-L-methionine; Pyruvate; L-Aspartate; Sulfate; L-Arginine; L-Serine; L-Tyrosine; L-Threonine; Adenylyl sulfate; L-Aspartate 4-semialdehyde; Isonocardicin A; 3-(4-Hydroxyphenyl)pyruvate; Nocardicin E; Nocardicin A; 4-Phospho-L-aspartate; (S)-4-Hydroxymandelate; 4-Hydroxyphenylglyoxylate; 2,3,4,5-Tetrahydrodipicolinate; N-Acetyl-L-2-amino-6-oxopimelate; L-4-Hydroxyphenylglycine; SQ 26180; Nocardicin C; Isonocardicin C; Nocardicin G; (2S,4S)-4-Hydroxy-2,3,4,5-tetrahydrodipicolinate; C20911; C20912; C20913; C20914; C20915; C20916; Tabtoxin; Tabtoxinine-beta-lactam; Isotabtoxin; Tabtoxinine-delta-lactam; N1-Acetyl-tabtoxinine-beta-lactam; Sulfazecin; MM 42842; 3alpha-Hydroxy-3-aminoacylmonobactamic acid

Name of this pathway: Monobactam biosynthesis - Corynebacterium glaucum
KEGG pathway cgv00261
Class: Metabolism > Biosynthesis of other secondary metabolites

Monobactams are beta-lactam antibiotics containing a monocyclic beta-lactam nucleus, which is structurally different from penicillin and cephalosporin core structures with another fused ring. This diagram shows biosynthesis of nocardicin A, a naturally occurring monobactam, via the pentapeptide formed by condensation of L-4-hydroxyphenylglycine (L-pHPG), L-arginine and L-serine. Other naturally occurring monobactams are also shown but the biosynthetic pathway is not yet fully characterized. Sulfazecin and other 3-aminomonobactamic acid derivatives are derived from serine or threonine, and tabtoxinine-beta-lactam is a phytotoxin. Aztreonam, a synthetic monobactam originally isolated as SQ 26,180 from Chromobacterium violaceum, is the first clinically used monobactam.

Related pathways:
Alanine, aspartate and glutamate metabolism; Glycine, serine and threonine metabolism; Lysine biosynthesis; Phenylalanine, tyrosine and tryptophan biosynthesis
